# Araha.0018s0011 targets

Organism: Arabidopsis halleri
Source: PlantRegMap
Method: promoter scan with the factor's binding motif, no further support

Genes with the motif in their promoter (74):
Araha.0098s0001, Araha.0253s0006, Araha.0299s0002, Araha.0363s0003, Araha.0436s0001, Araha.0709s0005, Araha.0944s0002, Araha.10564s0002, Araha.11074s0003, Araha.11129s0008, Araha.11756s0150, Araha.1252s0014, Araha.1252s0015, Araha.12776s0007, Araha.12857s0005, Araha.13097s0001, Araha.13672s0002, Araha.14088s0001, Araha.14319s0007, Araha.15175s0001, Araha.15416s0001, Araha.15470s0002, Araha.16361s0008, Araha.1657s0005, Araha.1657s0006,
Araha.16978s0001, Araha.17874s0001, Araha.17879s0004, Araha.18278s0013, Araha.18939s0001, Araha.19244s0001, Araha.2133s0017, Araha.2152s0011, Araha.22411s0001, Araha.2321s0006, Araha.2321s0007, Araha.23752s0003, Araha.2458s0001, Araha.26221s0003, Araha.26365s0007, Araha.27928s0001, Araha.27928s0002, Araha.3105s0027, Araha.31737s0009, Araha.32546s0001, Araha.32690s0005, Araha.32703s0002, Araha.33890s0001, Araha.3403s0017, Araha.3616s0001,
Araha.3633s0002, Araha.3702s0010, Araha.3702s0011, Araha.37751s0001, Araha.38479s0004, Araha.4080s0003, Araha.42154s0001, Araha.4280s0012, Araha.4378s0010, Araha.4425s0008, Araha.4425s0016, Araha.4945s0002, Araha.5006s0022, Araha.5144s0010, Araha.52466s0001, Araha.5366s0012, Araha.5579s0008, Araha.63253s0001, Araha.6394s0004, Araha.6699s0007, Araha.6747s0004, Araha.7188s0004, Araha.8163s0001, Araha.9672s0004
